One subsystem of EMBL GEMs Marivita cryptomonadis CL SK44, a genome-scale metabolic model of Marivita cryptomonadis CL SK44: 122 reactions and 16 genes.
The model file names no subsystems; reactions are grouped by the subsystem or pathway that their identifiers have in BiGG, VMH, KEGG or MetaCyc, so a group may be only a fragment of its pathway.

reaction | equation | compartment | EC | gene rule | PMID
Acyl-(acyl carrier protein):phosphate acyltransferase (C12:0) | Dodecanoyl-ACP (n-C12:0ACP) + H+ + Phosphate → Acyl carrier protein + Dodecanoly-phosphate (n-C12:0) | cytosol | - | plsX or (plsX and MCRY_RS16640) | -
Acyl-phosphate:glycerol-3-phosphate acyltransferase (C12:0) | Dodecanoly-phosphate (n-C12:0) + Glycerol 3-phosphate → 1-dodecanoyl-sn-glycerol 3-phosphate + H+ + Phosphate | cytosol | - | plsY | -
1-tetradecanoyl-sn-glycerol 3-phosphate O-acyltransferase (n-C12:0) | 1-dodecanoyl-sn-glycerol 3-phosphate + Dodecanoyl-ACP (n-C12:0ACP) → Acyl carrier protein + 1,2-didodecanoyl-sn-glycerol 3-phosphate | cytosol | 2.3.1.51 | - | -
CDP-diacylglycerol synthetase (n-C12:0) | CTP + H+ + 1,2-didodecanoyl-sn-glycerol 3-phosphate → CDP-1,2-didodecanoylglycerol + Diphosphate | cytosol | 2.7.7.41 | MCRY_RS14155 | -
Phosphatidylglycerol synthase (n-C12:0) | CDP-1,2-didodecanoylglycerol + Glycerol 3-phosphate → CMP + H+ + Phosphatidylglycerophosphate (didodecanoyl, n-C12:0) | cytosol | 2.7.8.5 | pgsA | -
Phosphatidylglycerol phosphate phosphatase (n-C14:0) | H2O + Phosphatidylglycerophosphate (didodecanoyl, n-C12:0) → Phosphatidylglycerol (didodecanoyl, n-C12:0) + Phosphate | cytosol | 3.1.3.27 | MCRY_RS11640 | -
Phosphatidylserine syntase (n-C12:0) | CDP-1,2-didodecanoylglycerol + L-Serine → CMP + H+ + Phosphatidylserine (didodecanoyl, n-C12:0) | cytosol | 2.7.8.8 | pssA | -
Phosphatidylserine decarboxylase (n-C12:0) | H+ + Phosphatidylserine (didodecanoyl, n-C12:0) → CO2 + Phosphatidylethanolamine (didodecanoyl, n-C12:0) | cytosol | 4.1.1.65 | - | -
Acyl-(acyl carrier protein):phosphate acyltransferase (C14:0) | H+ + Myristoyl-ACP (n-C14:0ACP) + Phosphate → Acyl carrier protein + Tetradecanoyl-phosphate (n-C14:0) | cytosol | - | plsX or (plsX and MCRY_RS16640) | -
Acyl-phosphate:glycerol-3-phosphate acyltransferase (C14:0) | Glycerol 3-phosphate + Tetradecanoyl-phosphate (n-C14:0) → 1-tetradecanoyl-sn-glycerol 3-phosphate + H+ + Phosphate | cytosol | - | plsY | -
1-tetradecanoyl-sn-glycerol 3-phosphate O-acyltransferase (n-C14:0) | 1-tetradecanoyl-sn-glycerol 3-phosphate + Myristoyl-ACP (n-C14:0ACP) → Acyl carrier protein + 1,2-ditetradecanoyl-sn-glycerol 3-phosphate | cytosol | 2.3.1.51 | - | -
CDP-diacylglycerol synthetase (n-C14:0) | CTP + H+ + 1,2-ditetradecanoyl-sn-glycerol 3-phosphate → CDP-1,2-ditetradecanoylglycerol + Diphosphate | cytosol | 2.7.7.41 | MCRY_RS14155 | -
Phosphatidylglycerol synthase (n-C14:0) | CDP-1,2-ditetradecanoylglycerol + Glycerol 3-phosphate → CMP + H+ + Phosphatidylglycerophosphate (ditetradecanoyl, n-C14:0) | cytosol | - | pgsA | -
Phosphatidylglycerol phosphate phosphatase (n-C14:0) | H2O + Phosphatidylglycerophosphate (ditetradecanoyl, n-C14:0) → Phosphatidylglycerol (ditetradecanoyl, n-C14:0) + Phosphate | cytosol | - | MCRY_RS11640 | -
Phosphatidylserine syntase (n-C14:0) | CDP-1,2-ditetradecanoylglycerol + L-Serine → CMP + H+ + Phosphatidylserine (ditetradecanoyl, n-C14:0) | cytosol | - | pssA | -
Phosphatidylserine decarboxylase (n-C14:0) | H+ + Phosphatidylserine (ditetradecanoyl, n-C14:0) → CO2 + Phosphatidylethanolamine (ditetradecanoyl, n-C14:0) | cytosol | - | - | -
Acyl-(acyl carrier protein):phosphate acyltransferase (C14:1) | H+ + Phosphate + Cis-tetradec-7-enoyl-[acyl-carrier protein] (n-C14:1) → Acyl carrier protein + Tetradecanoyl-phosphate (n-C14:1) | cytosol | - | plsX or (plsX and MCRY_RS16640) | -
Acyl-phosphate:glycerol-3-phosphate acyltransferase (C14:1) | Glycerol 3-phosphate + Tetradecanoyl-phosphate (n-C14:1) → 1-tetradec-7-enoyl-sn-glycerol 3-phosphate + H+ + Phosphate | cytosol | - | plsY | -
1-tetradec-7-enoyl-sn-glycerol 3-phosphate O-acyltransferase (n-C14:1) | 1-tetradec-7-enoyl-sn-glycerol 3-phosphate + Cis-tetradec-7-enoyl-[acyl-carrier protein] (n-C14:1) → Acyl carrier protein + 1,2-ditetradec-7-enoyl-sn-glycerol 3-phosphate | cytosol | 2.3.1.51 | - | -
CDP-diacylglycerol synthetase (n-C14:1) | CTP + H+ + 1,2-ditetradec-7-enoyl-sn-glycerol 3-phosphate → CDP-1,2-ditetradec-7-enoylglycerol + Diphosphate | cytosol | 2.7.7.41 | MCRY_RS14155 | -
Phosphatidylglycerol synthase (n-C14:1) | CDP-1,2-ditetradec-7-enoylglycerol + Glycerol 3-phosphate → CMP + H+ + Phosphatidylglycerophosphate (ditetradec-7-enoyl, n-C14:1) | cytosol | - | pgsA | -
Phosphatidylglycerol phosphate phosphatase (n-C14:1) | H2O + Phosphatidylglycerophosphate (ditetradec-7-enoyl, n-C14:1) → Phosphatidylglycerol (ditetradec-7-enoyl, n-C14:1) + Phosphate | cytosol | - | MCRY_RS11640 | -
Phosphatidylserine syntase (n-C14:1) | CDP-1,2-ditetradec-7-enoylglycerol + L-Serine → CMP + H+ + Phosphatidylserine (ditetradec-7-enoyl, n-C14:1) | cytosol | - | pssA | -
Phosphatidylserine decarboxylase (n-C14:1) | H+ + Phosphatidylserine (ditetradec-7-enoyl, n-C14:1) → CO2 + Phosphatidylethanolamine (ditetradec-7-enoyl, n-C14:1) | cytosol | - | - | -
Acyl-(acyl carrier protein):phosphate acyltransferase (C16:0) | H+ + Palmitoyl-ACP (n-C16:0ACP) + Phosphate → Acyl carrier protein + Hexadecanoyl-phosphate (n-C16:0) | cytosol | - | plsX or (plsX and MCRY_RS16640) | -
Acyl-phosphate:glycerol-3-phosphate acyltransferase (C16:0) | Glycerol 3-phosphate + Hexadecanoyl-phosphate (n-C16:0) → 1-hexadecanoyl-sn-glycerol 3-phosphate + H+ + Phosphate | cytosol | - | plsY | -
1-hexadecanoyl-sn-glycerol 3-phosphate O-acyltransferase (n-C16:0) | 1-hexadecanoyl-sn-glycerol 3-phosphate + Palmitoyl-ACP (n-C16:0ACP) → Acyl carrier protein + 1,2-dihexadecanoyl-sn-glycerol 3-phosphate | cytosol | 2.3.1.51 | - | -
CDP-diacylglycerol synthetase (n-C16:0) | CTP + H+ + 1,2-dihexadecanoyl-sn-glycerol 3-phosphate → CDP-1,2-dihexadecanoylglycerol + Diphosphate | cytosol | 2.7.7.41 | MCRY_RS14155 | -
Phosphatidylglycerol synthase (n-C16:0) | CDP-1,2-dihexadecanoylglycerol + Glycerol 3-phosphate → CMP + H+ + Phosphatidylglycerophosphate (dihexadecanoyl, n-C16:0) | cytosol | 2.7.8.5 | pgsA | -
Phosphatidylglycerol phosphate phosphatase (n-C16:0) | H2O + Phosphatidylglycerophosphate (dihexadecanoyl, n-C16:0) → Phosphatidylglycerol (dihexadecanoyl, n-C16:0) + Phosphate | cytosol | 3.1.3.27 | MCRY_RS11640 | -
Phosphatidylserine syntase (n-C16:0) | CDP-1,2-dihexadecanoylglycerol + L-Serine → CMP + H+ + Phosphatidylserine (dihexadecanoyl, n-C16:0) | cytosol | 2.7.8.8 | pssA | -
Phosphatidylserine decarboxylase (n-C16:0) | H+ + Phosphatidylserine (dihexadecanoyl, n-C16:0) → CO2 + Phosphatidylethanolamine (dihexadecanoyl, n-C16:0) | cytosol | 4.1.1.65 | MCRY_RS20310 | -
Acyl-(acyl carrier protein):phosphate acyltransferase (C16:1) | H+ + Cis-hexadec-9-enoyl-[acyl-carrier protein] (n-C16:1) + Phosphate → Acyl carrier protein + Hexadecanoyl-phosphate (n-C16:1) | cytosol | - | plsX or (plsX and MCRY_RS16640) | -
Acyl-phosphate:glycerol-3-phosphate acyltransferase (C16:1) | Glycerol 3-phosphate + Hexadecanoyl-phosphate (n-C16:1) → 1-hexadec-9-enoyl-sn-glycerol 3-phosphate + H+ + Phosphate | cytosol | - | plsY | -
1-hexadec-7-enoyl-sn-glycerol 3-phosphate O-acyltransferase (n-C16:1) | 1-hexadec-9-enoyl-sn-glycerol 3-phosphate + Cis-hexadec-9-enoyl-[acyl-carrier protein] (n-C16:1) → Acyl carrier protein + 1,2-dihexadec-9-enoyl-sn-glycerol 3-phosphate | cytosol | 2.3.1.51 | - | -
CDP-diacylglycerol synthetase (n-C16:1) | CTP + H+ + 1,2-dihexadec-9-enoyl-sn-glycerol 3-phosphate → CDP-1,2-dihexadec-9-enoylglycerol + Diphosphate | cytosol | 2.7.7.41 | MCRY_RS14155 | -
Phosphatidylglycerol synthase (n-C16:1) | CDP-1,2-dihexadec-9-enoylglycerol + Glycerol 3-phosphate → CMP + H+ + Phosphatidylglycerophosphate (dihexadec-9-enoyl, n-C16:1) | cytosol | 2.7.8.5 | pgsA | -
Phosphatidylglycerol phosphate phosphatase (n-C16:1) | H2O + Phosphatidylglycerophosphate (dihexadec-9-enoyl, n-C16:1) → Phosphatidylglycerol (dihexadec-9-enoyl, n-C16:1) + Phosphate | cytosol | 3.1.3.27 | MCRY_RS11640 | -
Phosphatidylserine syntase (n-C16:1) | CDP-1,2-dihexadec-9-enoylglycerol + L-Serine → CMP + H+ + Phosphatidylserine (dihexadec-9-enoyl, n-C16:1) | cytosol | 2.7.8.8 | pssA | -
Phosphatidylserine decarboxylase (n-C16:1) | H+ + Phosphatidylserine (dihexadec-9-enoyl, n-C16:1) → CO2 + Phosphatidylethanolamine (dihexadec-9enoyl, n-C16:1) | cytosol | 4.1.1.65 | - | -
Acyl-(acyl carrier protein):phosphate acyltransferase (C18:0) | H+ + Octadecanoyl-ACP (n-C18:0ACP) + Phosphate → Acyl carrier protein + Octadecanoyl-phosphate (n-C18:0) | cytosol | - | plsX or (plsX and MCRY_RS16640) | -
Acyl-phosphate:glycerol-3-phosphate acyltransferase (C18:0) | Glycerol 3-phosphate + Octadecanoyl-phosphate (n-C18:0) → 1-octadecanoyl-sn-glycerol 3-phosphate + H+ + Phosphate | cytosol | - | plsY | -
1-octadecanoyl-sn-glycerol 3-phosphate O-acyltransferase (n-C18:0) | 1-octadecanoyl-sn-glycerol 3-phosphate + Octadecanoyl-ACP (n-C18:0ACP) → Acyl carrier protein + 1,2-dioctadecanoyl-sn-glycerol 3-phosphate | cytosol | 2.3.1.51 | - | -
CDP-diacylglycerol synthetase (n-C18:0) | CTP + H+ + 1,2-dioctadecanoyl-sn-glycerol 3-phosphate → CDP-1,2-dioctadecanoylglycerol + Diphosphate | cytosol | 2.7.7.41 | MCRY_RS14155 | -
Phosphatidylglycerol synthase (n-C18:0) | CDP-1,2-dioctadecanoylglycerol + Glycerol 3-phosphate → CMP + H+ + Phosphatidylglycerophosphate (dioctadecanoyl, n-C18:0) | cytosol | 2.7.8.5 | pgsA | -
Phosphatidylglycerol phosphate phosphatase (n-C18:0) | H2O + Phosphatidylglycerophosphate (dioctadecanoyl, n-C18:0) → Phosphatidylglycerol (dioctadecanoyl, n-C18:0) + Phosphate | cytosol | 3.1.3.27 | MCRY_RS11640 | -
Phosphatidylserine syntase (n-C18:0) | CDP-1,2-dioctadecanoylglycerol + L-Serine → CMP + H+ + Phosphatidylserine (dioctadecanoyl, n-C18:0) | cytosol | 2.7.8.8 | pssA | -
Phosphatidylserine decarboxylase (n-C18:0) | H+ + Phosphatidylserine (dioctadecanoyl, n-C18:0) → CO2 + Phosphatidylethanolamine (dioctadecanoyl, n-C18:0) | cytosol | 4.1.1.65 | MCRY_RS20310 | -
Acyl-(acyl carrier protein):phosphate acyltransferase (C18:1) | H+ + Cis-octadec-11-enoyl-[acyl-carrier protein] (n-C18:1) + Phosphate → Acyl carrier protein + Octadecanoyl-phosphate (n-C18:1) | cytosol | - | plsX or (plsX and MCRY_RS16640) | -
Acyl-phosphate:glycerol-3-phosphate acyltransferase (C18:1) | Glycerol 3-phosphate + Octadecanoyl-phosphate (n-C18:1) → 1-octadec-11-enoyl-sn-glycerol 3-phosphate + H+ + Phosphate | cytosol | - | plsY | -
1-octadec-7-enoyl-sn-glycerol 3-phosphate O-acyltransferase (n-C18:1) | 1-octadec-11-enoyl-sn-glycerol 3-phosphate + Cis-octadec-11-enoyl-[acyl-carrier protein] (n-C18:1) → Acyl carrier protein + 1,2-dioctadec-11-enoyl-sn-glycerol 3-phosphate | cytosol | 2.3.1.51 | - | -
CDP-diacylglycerol synthetase (n-C18:1) | CTP + H+ + 1,2-dioctadec-11-enoyl-sn-glycerol 3-phosphate → CDP-1,2-dioctadec-11-enoylglycerol + Diphosphate | cytosol | 2.7.7.41 | MCRY_RS14155 | -
Phosphatidylglycerol synthase (n-C18:1) | CDP-1,2-dioctadec-11-enoylglycerol + Glycerol 3-phosphate → CMP + H+ + Phosphatidylglycerophosphate (dioctadec-11-enoyl, n-C18:1) | cytosol | 2.7.8.5 | pgsA | -
Phosphatidylglycerol phosphate phosphatase (n-C18:1) | H2O + Phosphatidylglycerophosphate (dioctadec-11-enoyl, n-C18:1) → Phosphatidylglycerol (dioctadec-11-enoyl, n-C18:1) + Phosphate | cytosol | 3.1.3.27 | MCRY_RS11640 | -
Phosphatidylserine syntase (n-C18:1) | CDP-1,2-dioctadec-11-enoylglycerol + L-Serine → CMP + H+ + Phosphatidylserine (dioctadec-11-enoyl, n-C18:1) | cytosol | 2.7.8.8 | pssA | -
Phosphatidylserine decarboxylase (n-C18:1) | H+ + Phosphatidylserine (dioctadec-11-enoyl, n-C18:1) → CO2 + Phosphatidylethanolamine (dioctadec-11-enoyl, n-C18:1) | cytosol | 4.1.1.65 | - | -
Aldose reductase (acetol) | Acetol + H+ + NADH → (R)-Propane-1,2-diol + NAD+ | cytosol | - | - | -
Diacylglycerol kinase (n-C14:1) | 1,2-Diacyl-sn-glycerol (ditetradec-7-enoyl, n-C14:1) + ATP → ADP + H+ + 1,2-ditetradec-7-enoyl-sn-glycerol 3-phosphate | cytosol | - | MCRY_RS03020 | -
Glycerophosphodiester phosphodiesterase (Glycerophosphocholine) | Sn-Glycero-3-phosphocholine + H2O → Choline + Glycerol 3-phosphate + H+ | cytosol | 3.1.4.46 | MCRY_RS02320 | -
Glycerol-3-phosphate acyltransferase (C12:0) | Dodecanoyl-ACP (n-C12:0ACP) + Glycerol 3-phosphate → 1-dodecanoyl-sn-glycerol 3-phosphate + Acyl carrier protein | cytosol | 2.3.1.15 | MCRY_RS03410 or (MCRY_RS03410 and MCRY_RS16640) | -
Glycerol-3-phosphate acyltransferase (C14:0) | Glycerol 3-phosphate + Myristoyl-ACP (n-C14:0ACP) → 1-tetradecanoyl-sn-glycerol 3-phosphate + Acyl carrier protein | cytosol | 2.3.1.15 | MCRY_RS03410 or (MCRY_RS03410 and MCRY_RS16640) | -
Glycerol-3-phosphate acyltransferase (C14:1) | Glycerol 3-phosphate + Cis-tetradec-7-enoyl-[acyl-carrier protein] (n-C14:1) → 1-tetradec-7-enoyl-sn-glycerol 3-phosphate + Acyl carrier protein | cytosol | 2.3.1.15 | MCRY_RS03410 or (MCRY_RS03410 and MCRY_RS16640) | -
Glycerol-3-phosphate acyltransferase (C16:0) | Glycerol 3-phosphate + Palmitoyl-ACP (n-C16:0ACP) → 1-hexadecanoyl-sn-glycerol 3-phosphate + Acyl carrier protein | cytosol | 2.3.1.15 | MCRY_RS03410 or (MCRY_RS03410 and MCRY_RS16640) | -
Glycerol-3-phosphate acyltransferase (C16:1) | Glycerol 3-phosphate + Cis-hexadec-9-enoyl-[acyl-carrier protein] (n-C16:1) → 1-hexadec-9-enoyl-sn-glycerol 3-phosphate + Acyl carrier protein | cytosol | 2.3.1.15 | MCRY_RS03410 or (MCRY_RS03410 and MCRY_RS16640) | -
Glycerol-3-phosphate acyltransferase (C18:0) | Glycerol 3-phosphate + Octadecanoyl-ACP (n-C18:0ACP) → 1-octadecanoyl-sn-glycerol 3-phosphate + Acyl carrier protein | cytosol | 2.3.1.15 | MCRY_RS03410 or (MCRY_RS03410 and MCRY_RS16640) | -
Glycerol-3-phosphate acyltransferase (C18:1) | Glycerol 3-phosphate + Cis-octadec-11-enoyl-[acyl-carrier protein] (n-C18:1) → 1-octadec-11-enoyl-sn-glycerol 3-phosphate + Acyl carrier protein | cytosol | 2.3.1.15 | MCRY_RS03410 or (MCRY_RS03410 and MCRY_RS16640) | -
Glycerol-3-phosphate dehydrogenase (NAD) | Glycerol 3-phosphate + NAD+ ⇌ Dihydroxyacetone phosphate + H+ + NADH | cytosol | 1.1.1.94 | MCRY_RS19880 | -
Glycerol-3-phosphate dehydrogenase (NADP) | Dihydroxyacetone phosphate + H+ + NADPH → Glycerol 3-phosphate + NADP+ | cytosol | 1.1.1.94 | WP_085627758.1 | -
Glycerophosphodiester phosphodiesterase (Glycerophosphoserine) | Glycerophosphoserine + H2O → Glycerol 3-phosphate + H+ + L-Serine | cytosol | 3.1.4.46 | MCRY_RS02320 | -
Glycerophosphodiester phosphodiesterase (Glycerophosphoglycerol) | Glycerophosphoglycerol + H2O → Glycerol + Glycerol 3-phosphate + H+ | cytosol | 3.1.4.46 | MCRY_RS02320 | -
Glycerophosphodiester phosphodiesterase (Glycerophosphoinositol) | Sn-Glycero-3-phospho-1-inositol + H2O → Glycerol 3-phosphate + H+ + Myo-Inositol | cytosol | 3.1.4.44 | MCRY_RS02320 | -
Lysophospholipase L2 (2-acylglycerophosphoethanolamine, n-C16:0) | 2-Acyl-sn-glycero-3-phosphoethanolamine (n-C16:0) + H2O → Sn-Glycero-3-phosphoethanolamine + H+ + Hexadecanoate (n-C16:0) | cytosol | 3.1.1.5 | MCRY_RS16890 | -
Glycerophosphodiester phosphodiesterase (Glycerophosphoethanolamine) | Sn-Glycero-3-phosphoethanolamine + H2O → Ethanolamine + Glycerol 3-phosphate + H+ | cytosol | 3.1.4.46 | MCRY_RS02320 | -
Lysophospholipase L2 (2-acylglycerophosphoethanolamine, n-C18:0) | 2-Acyl-sn-glycero-3-phosphoethanolamine (n-C18:0) + H2O → Sn-Glycero-3-phosphoethanolamine + H+ + Octadecanoate (n-C18:0) | cytosol | 3.1.1.5 | MCRY_RS16890 | -
Phosphatidate phosphatase (periplasmic, n-C14:1) | H2O + 1,2-ditetradec-7-enoyl-sn-glycerol 3-phosphate → 1,2-Diacyl-sn-glycerol (ditetradec-7-enoyl, n-C14:1) + Phosphate | periplasm | - | - | -
Phosphatidylglycerol phosphate phosphatase (periplasm, n-C14:0) | H2O + Phosphatidylglycerophosphate (didodecanoyl, n-C12:0) → Phosphatidylglycerol (didodecanoyl, n-C12:0) + Phosphate | periplasm | 3.1.3.27 | MCRY_RS11640 | -
Cardiolipin synthase (periplasmic, n-C12:0) | 2 Phosphatidylglycerol (didodecanoyl, n-C12:0) ⇌ Cardiolipin (tetradodecanoyl, n-C12:0) + Glycerol | periplasm | - | cls | -
Cardiolipin hydrolase (periplasm, n-C12:0) | Cardiolipin (tetradodecanoyl, n-C12:0) + H2O → H+ + 1,2-didodecanoyl-sn-glycerol 3-phosphate + Phosphatidylglycerol (didodecanoyl, n-C12:0) | periplasm | - | - | -
Phospholipase A2 (phosphatidate, n-C12:0) (periplasm) | H2O + 1,2-didodecanoyl-sn-glycerol 3-phosphate → 1-dodecanoyl-sn-glycerol 3-phosphate + Dodecanoate (n-C12:0) + H+ | periplasm | 3.1.1.4 | - | -
Lysophospholipase L1 (2-acylglycerophosphotidate, n-C12:0) (periplasm) | 1-dodecanoyl-sn-glycerol 3-phosphate + H2O → Dodecanoate (n-C12:0) + Glycerol 3-phosphate + H+ | periplasm | 3.1.1.5 | MCRY_RS04210 | -
Cardiolipin synthase (periplasmic, n-C16:0) | 2 Phosphatidylglycerol (dihexadecanoyl, n-C16:0) ⇌ Cardiolipin (tetrahexadecanoyl, n-C16:0) + Glycerol | periplasm | - | cls | -
Cardiolipin hydrolase (periplasm, n-C16:0) | Cardiolipin (tetrahexadecanoyl, n-C16:0) + H2O → H+ + 1,2-dihexadecanoyl-sn-glycerol 3-phosphate + Phosphatidylglycerol (dihexadecanoyl, n-C16:0) | periplasm | - | - | -
Phospholipase A2 (phosphatidate, n-C16:0) (periplasm) | H2O + 1,2-dihexadecanoyl-sn-glycerol 3-phosphate → 1-hexadecanoyl-sn-glycerol 3-phosphate + H+ + Hexadecanoate (n-C16:0) | periplasm | 3.1.1.4 | - | -
Lysophospholipase L1 (2-acylglycerophosphotidate, n-C16:0) (periplasm) | 1-hexadecanoyl-sn-glycerol 3-phosphate + H2O → Glycerol 3-phosphate + H+ + Hexadecanoate (n-C16:0) | periplasm | 3.1.1.5 | MCRY_RS04210 | -
Cardiolipin synthase (periplasmic, n-C16:1) | 2 Phosphatidylglycerol (dihexadec-9-enoyl, n-C16:1) ⇌ Cardiolipin (tetrahexadec-9-enoyl, n-C16:1) + Glycerol | periplasm | - | cls | -
Cardiolipin hydrolase (periplasm, n-C16:1) | Cardiolipin (tetrahexadec-9-enoyl, n-C16:1) + H2O → H+ + 1,2-dihexadec-9-enoyl-sn-glycerol 3-phosphate + Phosphatidylglycerol (dihexadec-9-enoyl, n-C16:1) | periplasm | - | - | -
Phospholipase A2 (phosphatidate, n-C16:1) (periplasm) | H2O + 1,2-dihexadec-9-enoyl-sn-glycerol 3-phosphate → 1-hexadec-9-enoyl-sn-glycerol 3-phosphate + H+ + Hexadecenoate (n-C16:1) | periplasm | - | - | -
Lysophospholipase L1 (2-acylglycerophosphotidate, n-C16:1) (periplasm) | 1-hexadec-9-enoyl-sn-glycerol 3-phosphate + H2O → Glycerol 3-phosphate + H+ + Hexadecenoate (n-C16:1) | periplasm | - | MCRY_RS04210 | -
Cardiolipin synthase (periplasmic, n-C18:0) | 2 Phosphatidylglycerol (dioctadecanoyl, n-C18:0) ⇌ Cardiolipin (tetraoctadecanoyl, n-C18:0) + Glycerol | periplasm | - | cls | -
Cardiolipin hydrolase (periplasm, n-C18:0) | Cardiolipin (tetraoctadecanoyl, n-C18:0) + H2O → H+ + 1,2-dioctadecanoyl-sn-glycerol 3-phosphate + Phosphatidylglycerol (dioctadecanoyl, n-C18:0) | periplasm | - | - | -
Phospholipase A2 (phosphatidate, n-C18:0) (periplasm) | H2O + 1,2-dioctadecanoyl-sn-glycerol 3-phosphate → 1-octadecanoyl-sn-glycerol 3-phosphate + H+ + Octadecanoate (n-C18:0) | periplasm | 3.1.1.4 | - | -
Lysophospholipase L1 (2-acylglycerophosphotidate, n-C18:0) (periplasm) | 1-octadecanoyl-sn-glycerol 3-phosphate + H2O → Glycerol 3-phosphate + H+ + Octadecanoate (n-C18:0) | periplasm | 3.1.1.5 | MCRY_RS04210 | -
Cardiolipin synthase (periplasmic, n-C18:1) | 2 Phosphatidylglycerol (dioctadec-11-enoyl, n-C18:1) ⇌ Cardiolipin (tetraoctadec-11-enoyl, n-C18:1) + Glycerol | periplasm | - | cls | -
Cardiolipin hydrolase (periplasm, n-C18:1) | Cardiolipin (tetraoctadec-11-enoyl, n-C18:1) + H2O → H+ + 1,2-dioctadec-11-enoyl-sn-glycerol 3-phosphate + Phosphatidylglycerol (dioctadec-11-enoyl, n-C18:1) | periplasm | - | - | -
Phospholipase A2 (phosphatidate, n-C18:1) (periplasm) | H2O + 1,2-dioctadec-11-enoyl-sn-glycerol 3-phosphate → 1-octadec-11-enoyl-sn-glycerol 3-phosphate + H+ + Octadecenoate (n-C18:1) | periplasm | - | - | -
Lysophospholipase L1 (2-acylglycerophosphotidate, n-C18:1) (periplasm) | 1-octadec-11-enoyl-sn-glycerol 3-phosphate + H2O → Glycerol 3-phosphate + H+ + Octadecenoate (n-C18:1) | periplasm | - | MCRY_RS04210 | -
Phosphatidylglycerol phosphate phosphatase (periplasm, n-C14:0) | H2O + Phosphatidylglycerophosphate (ditetradecanoyl, n-C14:0) → Phosphatidylglycerol (ditetradecanoyl, n-C14:0) + Phosphate | periplasm | - | MCRY_RS11640 | -
Phospholipase A2 (phosphatidylglycerol, n-C14:0) (periplasm) | H2O + Phosphatidylglycerol (ditetradecanoyl, n-C14:0) → 1-Acyl-sn-glycero-3-phosphoglycerol (n-C14:0) + H+ + Tetradecanoate (n-C14:0) | periplasm | - | - | -
Lysophospholipase L1 (2-acylglycerophosphoglycerol, n-C14:0) (periplasm) | 1-Acyl-sn-glycero-3-phosphoglycerol (n-C14:0) + H2O → Glycerophosphoglycerol + H+ + Tetradecanoate (n-C14:0) | periplasm | - | MCRY_RS04210 | -
Phosphatidylglycerol phosphate phosphatase (periplasm, n-C14:1) | H2O + Phosphatidylglycerophosphate (ditetradec-7-enoyl, n-C14:1) → Phosphatidylglycerol (ditetradec-7-enoyl, n-C14:1) + Phosphate | periplasm | - | MCRY_RS11640 | -
Phospholipase A2 (phosphatidylglycerol, n-C14:1) (periplasm) | H2O + Phosphatidylglycerol (ditetradec-7-enoyl, n-C14:1) → 1-Acyl-sn-glycero-3-phosphoglycerol (n-C14:1) + H+ + Tetradecenoate (n-C14:1) | periplasm | - | - | -
Lysophospholipase L1 (2-acylglycerophosphoglycerol, n-C14:1) (periplasm) | 1-Acyl-sn-glycero-3-phosphoglycerol (n-C14:1) + H2O → Glycerophosphoglycerol + H+ + Tetradecenoate (n-C14:1) | periplasm | - | MCRY_RS04210 | -
Phosphatidylglycerol phosphate phosphatase (periplasm, n-C16:0) | H2O + Phosphatidylglycerophosphate (dihexadecanoyl, n-C16:0) → Phosphatidylglycerol (dihexadecanoyl, n-C16:0) + Phosphate | periplasm | 3.1.3.27 | MCRY_RS11640 | -
Phosphatidylglycerol phosphate phosphatase (periplasm, n-C16:1) | H2O + Phosphatidylglycerophosphate (dihexadec-9-enoyl, n-C16:1) → Phosphatidylglycerol (dihexadec-9-enoyl, n-C16:1) + Phosphate | periplasm | 3.1.3.27 | MCRY_RS11640 | -
Phosphatidylglycerol phosphate phosphatase (periplasm, n-C18:0) | H2O + Phosphatidylglycerophosphate (dioctadecanoyl, n-C18:0) → Phosphatidylglycerol (dioctadecanoyl, n-C18:0) + Phosphate | periplasm | 3.1.3.27 | MCRY_RS11640 | -
Phosphatidylglycerol phosphate phosphatase (periplasm, n-C18:1) | H2O + Phosphatidylglycerophosphate (dioctadec-11-enoyl, n-C18:1) → Phosphatidylglycerol (dioctadec-11-enoyl, n-C18:1) + Phosphate | periplasm | 3.1.3.27 | MCRY_RS11640 | -
Phospholipase A2 (phosphatidate, n-C14:0) (periplasm) | H2O + 1,2-ditetradecanoyl-sn-glycerol 3-phosphate → 1-tetradecanoyl-sn-glycerol 3-phosphate + H+ + Tetradecanoate (n-C14:0) | periplasm | 3.1.1.4 | - | -
Lysophospholipase L1 (2-acylglycerophosphotidate, n-C14:0) (periplasm) | 1-tetradecanoyl-sn-glycerol 3-phosphate + H2O → Glycerol 3-phosphate + H+ + Tetradecanoate (n-C14:0) | periplasm | 3.1.1.5 | MCRY_RS04210 | -
Phospholipase A2 (phosphatidylethanolamine, n-C12:0) (periplasm) | H2O + Phosphatidylethanolamine (didodecanoyl, n-C12:0) → 1-Acyl-sn-glycero-3-phosphoethanolamine (n-C12:0) + Dodecanoate (n-C12:0) + H+ | periplasm | - | - | -
Lysophospholipase L1 (2-acylglycerophosphoethanolamine, n-C12:0) (periplasm) | 1-Acyl-sn-glycero-3-phosphoethanolamine (n-C12:0) + H2O → Dodecanoate (n-C12:0) + Sn-Glycero-3-phosphoethanolamine + H+ | periplasm | - | MCRY_RS04210 | -
Phospholipase A2 (phosphatidylethanolamine, n-C14:0) (periplasm) | H2O + Phosphatidylethanolamine (ditetradecanoyl, n-C14:0) → 1-Acyl-sn-glycero-3-phosphoethanolamine (n-C14:0) + H+ + Tetradecanoate (n-C14:0) | periplasm | - | - | -
Lysophospholipase L1 (2-acylglycerophosphoethanolamine, n-C14:0) (periplasm) | 1-Acyl-sn-glycero-3-phosphoethanolamine (n-C14:0) + H2O → Sn-Glycero-3-phosphoethanolamine + H+ + Tetradecanoate (n-C14:0) | periplasm | - | MCRY_RS04210 | -
Phospholipase A2 (phosphatidylethanolamine, n-C14:1) (periplasm) | H2O + Phosphatidylethanolamine (ditetradec-7-enoyl, n-C14:1) → 1-Acyl-sn-glycero-3-phosphoethanolamine (n-C14:1) + H+ + Tetradecenoate (n-C14:1) | periplasm | - | - | -
Lysophospholipase L1 (2-acylglycerophosphoethanolamine, n-C14:1) (periplasm) | 1-Acyl-sn-glycero-3-phosphoethanolamine (n-C14:1) + H2O → Sn-Glycero-3-phosphoethanolamine + H+ + Tetradecenoate (n-C14:1) | periplasm | - | MCRY_RS04210 | -
Phospholipase A2 (phosphatidylethanolamine, n-C16:0) (periplasm) | H2O + Phosphatidylethanolamine (dihexadecanoyl, n-C16:0) → 1-Acyl-sn-glycero-3-phosphoethanolamine (n-C16:0) + H+ + Hexadecanoate (n-C16:0) | periplasm | - | - | -
Lysophospholipase L1 (2-acylglycerophosphoethanolamine, n-C16:0) (periplasm) | 1-Acyl-sn-glycero-3-phosphoethanolamine (n-C16:0) + H2O → Sn-Glycero-3-phosphoethanolamine + H+ + Hexadecanoate (n-C16:0) | periplasm | - | MCRY_RS04210 | -
Phospholipase A2 (phosphatidylethanolamine, n-C16:1) (periplasm) | H2O + Phosphatidylethanolamine (dihexadec-9enoyl, n-C16:1) → 1-Acyl-sn-glycero-3-phosphoethanolamine (n-C16:1) + H+ + Hexadecenoate (n-C16:1) | periplasm | - | - | -
Lysophospholipase L1 (2-acylglycerophosphoethanolamine, n-C16:1) (periplasm) | 1-Acyl-sn-glycero-3-phosphoethanolamine (n-C16:1) + H2O → Sn-Glycero-3-phosphoethanolamine + H+ + Hexadecenoate (n-C16:1) | periplasm | - | MCRY_RS04210 | -
Phospholipase A2 (phosphatidylethanolamine, n-C18:0) (periplasm) | H2O + Phosphatidylethanolamine (dioctadecanoyl, n-C18:0) → 1-Acyl-sn-glycero-3-phosphoethanolamine (n-C18:0) + H+ + Octadecanoate (n-C18:0) | periplasm | - | - | -
Lysophospholipase L1 (2-acylglycerophosphoethanolamine, n-C18:0) (periplasm) | 1-Acyl-sn-glycero-3-phosphoethanolamine (n-C18:0) + H2O → Sn-Glycero-3-phosphoethanolamine + H+ + Octadecanoate (n-C18:0) | periplasm | - | MCRY_RS04210 | -
Phospholipase A2 (phosphatidylethanolamine, n-C18:1) (periplasm) | H2O + Phosphatidylethanolamine (dioctadec-11-enoyl, n-C18:1) → 1-Acyl-sn-glycero-3-phosphoethanolamine (n-C18:1) + H+ + Octadecenoate (n-C18:1) | periplasm | - | - | -
Lysophospholipase L1 (2-acylglycerophosphoethanolamine, n-C18:1) (periplasm) | 1-Acyl-sn-glycero-3-phosphoethanolamine (n-C18:1) + H2O → Sn-Glycero-3-phosphoethanolamine + H+ + Octadecenoate (n-C18:1) | periplasm | - | MCRY_RS04210 | -

Genes: plsX, MCRY_RS16640, plsY, cls, MCRY_RS03020, MCRY_RS14155, MCRY_RS03410, MCRY_RS19880, WP_085627758.1, MCRY_RS02320, MCRY_RS04210, MCRY_RS16890, MCRY_RS11640, pgsA, MCRY_RS20310, pssA

Subsystem: Glycerophospholipid metabolism